Organism: Homo sapiens
Evidence: text mining, prediction, high-throughput screens or automatic expansion of pathway diagrams; not curated as such by hand

Text-mined or predicted regulation:
Transcription factors without a cited paper, each regulates transcription of [this gene product]: CTCF, E2F4, EGR1, ESR1, ETS1, FOXA1, GATA3, TFAP2C [PAZAR, DoRothEA confidence D]; MITF [ARACNe-GTEx, PAZAR, DoRothEA confidence D]

Target: DSTN
Identifier: P60981
Protein name: Destrin